One subsystem of EMBL GEMs Sphingobacterium paucimobilis HER1398, a genome-scale metabolic model of Sphingobacterium paucimobilis HER1398: 3 reactions and 1 gene.
The model file names no subsystems; reactions are grouped by the subsystem or pathway that their identifiers have in BiGG, VMH, KEGG or MetaCyc, so a group may be only a fragment of its pathway.

reaction | equation | compartment | EC | gene rule | PMID
Benzyl alcohol dehydrogenase | NAD+ + Benzyl alcohol <=> H+ + NADH + Benzaldehyde | cytosol | 1.1.1.90 | WP_021071723.1 | -
Benzaldehyde dehydrogenase | H2O + NAD+ + Benzaldehyde => 2 H+ + NADH + Benzoate | cytosol | 1.2.1.29 | - | -
P-cresol methylhydroxylase / 4-hydroxybenzyl alcohol dehydrogenase(membrane bound, enzyme) | Menaquinone 8 [cytosol] + 4-Hydroxy-benzyl alcohol [periplasm] => Menaquinol 8 [cytosol] + 4-Hydroxybenzaldehyde [periplasm] | several | - | - | -

Subsystem: Aromatic Compound degradation